L-tyrosine biosynthesis in Arthrobacter rhombi

Class: Amino-acid biosynthesis. Proteins placed by automatic annotation (unreviewed entries).

Sub-pathway: (4-hydroxyphenyl)pyruvate from prephenate (NAD(+) route)
Step 1 of 1: prephenate dehydrogenase (EC 1.3.1.12). Genes: FM101_01760 (A0A1R4F1B7)
  prephenate + NAD(+) = 3-(4-hydroxyphenyl)pyruvate + CO2 + NADH [RHEA:13869]
